Organism: Photobacterium lipolyticum. Proteins placed by automatic annotation (unreviewed entries).

Member: dTDP-4-dehydrorhamnose reductase (EC 1.1.1.133). Genes: rfbD (C9I89_16020, A0A2T3MVA7), C9I89_03235 (A0A2T3N2T3)
  dTDP-beta-L-rhamnose + NADP(+) = dTDP-4-dehydro-beta-L-rhamnose + NADPH + H(+) [RHEA:21796]
Member: UDP-N-acetylglucosamine--undecaprenyl-phosphate N-acetylglucosaminephosphotransferase (EC 2.7.8.33). Genes: wecA (C9I89_15900, A0A2T3MVG9), wecA (C9I89_15895, A0A2T3MVL5)
  di-trans,octa-cis-undecaprenyl phosphate + UDP-N-acetyl-alpha-D-glucosamine = N-acetyl-alpha-D-glucosaminyl-di-trans,octa-cis-undecaprenyl diphosphate + UMP [RHEA:28090]

Pathway: LPS O-antigen biosynthesis (bacterial outer membrane biogenesis) in Photobacterium lipolyticum.
